jasmonoyl-amino acid conjugates biosynthesis II

Organism: Miscanthus sinensis
Source: MsinensisCyc enzyme list, placed on PMN pathways by enzyme name (computationally predicted pathway/genome database)

Reaction steps:
1. a jasmonate + L-leucine + ATP => a jasmonoyl-L-leucine + AMP + diphosphate (EC 6.3; RXN-10459)
   enzyme: jasmonoyl-leucine synthetase, encoded by Misin16G258700, MisinT476400, Misin05G018400, Misin05G018300, Misin06G008500, Misin06G008400, Misin17G258900
2. a jasmonate + L-valine + ATP => a jasmonoyl-L-valine + AMP + diphosphate (EC 6.3; RXN-10457)
   enzyme: jasmonoyl-valine synthetase, encoded by Misin16G258700, MisinT476400, Misin05G018400, Misin05G018300, Misin06G008500, Misin06G008400, Misin17G258900
3. a jasmonate + L-isoleucine + ATP => a jasmonoyl-L-isoleucine + AMP + diphosphate (EC 6.3; RXN-10455)
   enzyme: jasmonyl-isoleucine synthetase, encoded by Misin16G258700, MisinT476400, Misin05G018400, Misin05G018300, Misin06G008500, Misin06G008400, Misin17G258900
   follows step 1
4. a jasmonate + L-glutamine + ATP => a jasmonoyl-glutamine + AMP + diphosphate (EC 6.3; RXN-10449)
   no enzyme is linked to this step in the database
   follows step 1, 2

Genes (7): Misin16G258700, MisinT476400, Misin05G018400, Misin05G018300, Misin06G008500, Misin06G008400, Misin17G258900

Identifier: PWY-6233
Synonyms: jasmonate-amino acid conjugates biosynthesis; JA-amino acid conjugates biosynthesis; jasmonic acid-amino acid conjugates biosynthesis; jasmonoyl-amino acid biosynthesis; jasmonyl-amino acid conjugates biosynthesis
Pathway class: Jasmonate Biosynthesis
Linked pathways: a jasmonate -> jasmonic acid biosynthesis; (-)-jasmonate -> jasmonic acid biosynthesis
Evidence in the reference record: computational

Summary (from the reference record of this pathway):
Jasmonates an important class of compounds related to jasmonic acid, are found throughout the plant kingdom as well as in fungi [PMID 17513307]. These compounds may participate in a number of biological processes including resistance to herbivores and some pathogens, protection against ozone, senescence, and reproductive development (reviewed in [PMID 19025383, 17513307]). Many different jasmonate precursors and jasmonate derivatives have biological activity, including jasmonyl (JA)-amino acid conjugates. Different species may have a different array of JA-amino acid conjugates, and the biological activity of each compound may differ between species. For example, jasmonyl-isoleucine (JA-Ile) has been shown to have biological activity in a number of different plants, including Arabidopsis thaliana [PMID 15258265, 18247047], Nicotiana attenuata[PMID 17273867, 17085687], Achyranthes bidentata [PMID 18812165], barley [PMID 9315685], tomato [PMID 18458331], rice [PMID 9013895] and others. In Arabidopsis thaliana, JA-Ile promotes the interaction between COI1 (an F-box) protein and the JAZ1 repressor protein. In this manner, JA-Ile is believed to help destabilize the JAZ1 repressor and thereby promote JA-responsive transcription [PMID 17637677]. COI1 and JAZ homologs have been found in other plants, such as tomato, where they also bind in a JA-Ile-dependent manner, [PMID 18458331], indicating that JA-Ile might have a similar function in other plant species. Additional studies in Arabidopsis thaliana suggest that the specific isomeric forms of the same jasmonate can have very different biological effects [PMID 19349968]. Interestingly, in Polygonum longisetum, a weed commonly found in Japan, a treatment of 100 uM JA-Ile fails to stimulate the normal JA-responsive emissions of volatile sesquiterpenes indicating that even JA-Ile may not be similarly effective in all plants. Other differences in biological activity have been observed across species for many other conjugates including JA-ACC, JA-leucine, and JA-valine. In N.attenuata, jasmonate signaling is an important part of the response to herbivory [PMID 17513307]. The level of JA as well as JA-Ile, JA-Leu, JA-Val, and JA-Gln all rise in response to wounding and treatment with oral secretions from the herbivorous tobacco hornworm. On the other hand, JA-Trp, JA-Met, and JA-ACC have not been detected in this species [PMID 17513307]. JA-Ile is involved in herbivore resistance [PMID 17085687], but JA-Val and JA-Leu do not appear to stimulate herbivore defense responses [PMID 18065562]. It is unclear whether these are storage forms of JA or catabolic intermediates. Another important phytohormone, indole-3-acetic acid (IAA), can be conjugated with several amino acids, as shown in the indole-3-acetate inactivation VIII pathway for Arabidopsis thaliana. Some of these compounds, such as IAA-aspartate are targeted for further breakdown ([PMID 9733548], (see indole-3-acetate inactivation IV), while others, such as, IAA-alanine may serve as storage forms. A family of amido hydrolases can release free, active IAA from some of these "storage" IAA conjugates [PMID 7792259, 10072397]. But, to date, no JA-amido hydrolases (that can release free JA from the amino acid conjugates) have been identified in plants. However, this enzymatic activity has been detected in the fungus, Botryodiplodia theobromae [PMID 9141491]. Further work will be required to determine the metabolic and functional fate of the "inactive" JA-amino acid conjugates identified in N. attenuata. Reduced levels of JAR4 and JAR6 transcripts lead to lower levels of JA-Ile, JA-Leu, and JA-Val, suggesting that the in vivo synthesis of these compounds requires these enzymes. JA-Gln levels are not affected in these mutants, indicating that at least one other enzyme capable of generating jasmonyl-amino acid conjugates exists in this species [PMID 17273867, 17085687].
